Type II secretion/Type IV pili in Mumia ZJ1417

Genome GCF_014127285.1 (Actinomycetota); 1 of 27 orthologous groups present.

- GspO, Type II secretion system/type IV prepilin peptidase GspO/PulO/PilD (COG1989): H4N58_RS09045 (WP_167251792.1, 256 aa)
Not found in this genome: EpsS (COG6003), FimT (COG4970), GspC (COG3031), GspD (COG1450), GspE (COG2804), GspF (COG1459), GspL (COG4972), GspM (COG3166), GspN (COG6001), GspO (COG2165), GspS (COG6002), ComE (COG4796), PulJ (COG4795), PilO (COG3167), FimV (COG3170), PilA (COG4969), PilE (COG4968), PilF (COG3063), PilJ (COG6004), PilT (COG2805), PilV (COG4967), PilW (COG4966), PilX (COG4726), PilY1 (COG3419), PilX2 (COG6006), PilY2 (COG6005)
